L-threonine biosynthesis in Helicobacter cholecystus

Class: Amino-acid biosynthesis. Proteins placed by automatic annotation (unreviewed entries).

Sub-pathway: L-threonine from L-aspartate
Step 1 of 5: aspartate kinase (EC 2.7.2.4). Genes: CQA62_06300 (A0A3D8ISC8)
  L-aspartate + ATP = 4-phospho-L-aspartate + ADP [RHEA:23776]
Step 2 of 5: aspartate-semialdehyde dehydrogenase (EC 1.2.1.11). Genes: asd (CQA62_05125, A0A3D8IUU2)
  L-aspartate 4-semialdehyde + phosphate + NADP(+) = 4-phospho-L-aspartate + NADPH + H(+) [RHEA:24284]
Step 3 of 5: homoserine dehydrogenase (EC 1.1.1.3). Genes: CQA62_03610 (A0A3D8IVD5)
  L-homoserine + NADP(+) = L-aspartate 4-semialdehyde + NADPH + H(+) [RHEA:15761]
Step 4 of 5: homoserine kinase (EC 2.7.1.39). Genes: thrB (CQA62_00655, A0A3D8IY90)
  L-homoserine + ATP = O-phospho-L-homoserine + ADP + H(+) [RHEA:13985]
Step 5 of 5: threonine synthase (EC 4.2.3.1). Genes: CQA62_03945 (A0A3D8IWF1)
  O-phospho-L-homoserine + H2O = L-threonine + phosphate [RHEA:10840]
